Organism: Prasinoderma coloniale
Source: MapMan bin assignment (PLAZA 5.0)

Genes assigned to this bin (1):
- PRCOL_00000984

MapMan bin: Protein modification > phosphorylation > AGC protein kinase superfamily > protein kinase (AGC-VII/NDR)
Identifier: 18.4.6.4
Parent bin: Protein modification > phosphorylation > AGC protein kinase superfamily
